Menaquinone biosynthesis in Roseovarius azorensis

Class: Quinol/quinone metabolism. Proteins placed by automatic annotation (unreviewed entries).

Sub-pathway: menaquinol from 1,4-dihydroxy-2-naphthoate
Step 2 of 2: demethylmenaquinone methyltransferase (EC 2.1.1.163); 2-methoxy-6-polyprenyl-1,4-benzoquinol methylase (EC 2.1.1.201). Genes: ubiE (SAMN05443999_10625, A0A1H7R0X9)
  a 2-demethylmenaquinol + S-adenosyl-L-methionine = a menaquinol + S-adenosyl-L-homocysteine + H(+) [RHEA:42640]
  a 2-methoxy-6-(all-trans-polyprenyl)benzene-1,4-diol + S-adenosyl-L-methionine = a 5-methoxy-2-methyl-3-(all-trans-polyprenyl)benzene-1,4-diol + S-adenosyl-L-homocysteine + H(+) [RHEA:28286]
